One subsystem of EMBL GEMs Nocardiopsis ganjiahuensis DSM 45031, a genome-scale metabolic model of Nocardiopsis ganjiahuensis DSM 45031: 7 reactions and 12 genes.
The model file names no subsystems; reactions are grouped by the subsystem or pathway that their identifiers have in BiGG, VMH, KEGG or MetaCyc, so a group may be only a fragment of its pathway.

1. Glycerol-3-phosphate dehydrogenase (FAD), EC 1.1.99.5
   FAD + Glycerol 3-phosphate => Dihydroxyacetone phosphate + FADH2  (cytosol)
   Genes: WP_017585021.1

2. Gamma-hydroxybutyrate dehydrogenase (NADPH), EC 1.1.1.-, 1.1.1.
   H+ + NADPH + Succinic semialdehyde <=> Gamma-hydroxybutyrate + NADP+  (cytosol)
   Genes: WP_017585170.1

3. Isobutyryl-CoA mutase, EC 5.4.99.13
   Butanoyl-CoA <=> Isobutyryl-CoA  (cytosol)
   Genes: WP_017590554.1 and WP_017590675.1

4. Inositol 2-dehydrogenase, EC 1.1.1.18
   Myo-Inositol + NAD+ => H+ + NADH + 2-Inosose  (cytosol)
   Genes: WP_017586144.1 or WP_017587970.1

5. 3-oxoacid CoA-transferase (Succinyl-CoA: acetoacetate), EC 2.8.3.5
   Acetoacetate + Succinyl-CoA => Acetoacetyl-CoA + Succinate  (cytosol)
   Genes: WP_017586717.1

6. Fumarate reductase / succinate dehydrogenase (irreversible) (periplasmic, membrane potential dissipating)
   Menaquinone 8 [cytosol] + Succinate [cytosol] + 2 H+ [periplasm] => Fumarate [cytosol] + 2 H+ [cytosol] + Menaquinol 8 [cytosol]
   Genes: WP_017585304.1 and WP_017585305.1 and WP_017585306.1

7. Pyruvate,phosphate dikinase., EC 2.7.9.1
   ATP + Phosphate + Pyruvate => AMP + H+ + Phosphoenolpyruvate + Diphosphate  (cytosol)
   Genes: WP_017587450.1 or WP_017589320.1

Genes: WP_017585304.1, WP_017585305.1, WP_017585306.1, WP_017585021.1, WP_017585170.1, WP_017590554.1, WP_017590675.1, WP_017586144.1, WP_017587970.1, WP_017586717.1, WP_017587450.1, WP_017589320.1

Subsystem: Central Metabolism